Organism: Flavobacterium subsaxonicum WB 4.1-42 = DSM 21790. Proteins placed by automatic annotation (unreviewed entries).

Sub-pathway: 7,8-diaminononanoate from 8-amino-7-oxononanoate (SAM route)
Step 1 of 1: adenosylmethionine--8-amino-7-oxononanoate transaminase (EC 2.6.1.62). Genes: bioA (Q766_19405, A0A0A2MI55)
  (8S)-8-amino-7-oxononanoate + S-adenosyl-L-methionine = S-adenosyl-4-methylsulfanyl-2-oxobutanoate + (7R,8S)-7,8-diammoniononanoate [RHEA:16861]

Sub-pathway: biotin from 7,8-diaminononanoate
Step 1 of 2: dethiobiotin synthase (EC 6.3.3.3). Genes: bioD (Q766_19410, A0A0A2MFU2)
  (7R,8S)-7,8-diammoniononanoate + CO2 + ATP = (4R,5S)-dethiobiotin + ADP + phosphate + 3 H(+) [RHEA:15805]
Step 2 of 2: biotin synthase (EC 2.8.1.6). Genes: bioB (Q766_20730, A0A0A2MHH4)
  (4R,5S)-dethiobiotin + (sulfur carrier)-SH + 2 reduced [2Fe-2S]-[ferredoxin] + 2 S-adenosyl-L-methionine = (sulfur carrier)-H + biotin + 2 5'-deoxyadenosine + 2 L-methionine + 2 oxidized [2Fe-2S]-[ferredoxin] [RHEA:22060]

Pathway: biotin biosynthesis (cofactor biosynthesis) in Flavobacterium subsaxonicum WB 4.1-42 = DSM 21790.
